Dioxin degradation - Cytobacillus solani
KEGG pathway csoa00621
Organism: Cytobacillus solani (Prokaryotes > Bacteria > Bacilli > Cytobacillus)
Genes are placed on KEGG's reference pathway by orthology. The organism may not use every step.
Only part of this genome's gene assignments is listed here.
Class: Metabolism > Xenobiotics biodegradation and metabolism

[Reactions]
* 2-Hydroxymuconate <=> gamma-Oxalocrotonate (R03966, EC 5.3.2.6). Catalysed by 4-oxalocrotonate tautomerase: LIS82_25485.
